Organism: Onychorhynchus coronatus. Proteins placed by automatic annotation (unreviewed entries).

Sub-pathway: XMP from IMP
Step 1 of 1: IMP dehydrogenase (EC 1.1.1.205). Genes: Impdh2 (ONYCOR_R01761, A0A7K5ZU59), Impdh1a (ONYCOR_R02631, A0A7K6ABM1)
  IMP + NAD(+) + H2O = XMP + NADH + H(+) [RHEA:11708]

Pathway: XMP biosynthesis via de novo pathway (purine metabolism) in Onychorhynchus coronatus.
